D-ribose degradation in Halomonas alimentaria

Class: Carbohydrate metabolism. Proteins placed by automatic annotation (unreviewed entries).

Sub-pathway: D-ribose 5-phosphate from beta-D-ribopyranose
Step 2 of 2: ribokinase (EC 2.7.1.15). Genes: rbsK (GRB96_10940, A0A7X4W5X4)
  D-ribose + ATP = D-ribose 5-phosphate + ADP + H(+) [RHEA:13697]
